A KEGG organism pathway
Organism: Photorhabdus akhurstii (Prokaryotes > Bacteria > Enterobacteria > Photorhabdus)
Derived from the reference map by orthology, which does not show that the pathway is active here.

Reaction sequence 1 (genes listed for only part of it)
1. GTP => Formamidopyrimidine nucleoside triphosphate. GTP + H2O <=> Formamidopyrimidine nucleoside triphosphate (R00428, EC 3.5.4.16). Catalysed by GTP cyclohydrolase IA: B0X70_08025, B0X70_14240.
2. Formamidopyrimidine nucleoside triphosphate => 2,5-Diaminopyrimidine nucleoside triphosphate. Formamidopyrimidine nucleoside triphosphate + H2O <=> 2,5-Diaminopyrimidine nucleoside triphosphate + Formate (R05046, EC 3.5.4.16). Catalysed by GTP cyclohydrolase IA: B0X70_08025, B0X70_14240.
3. 2,5-Diaminopyrimidine nucleoside triphosphate <=> 2,5-Diamino-6-(5'-triphosphoryl-3',4'-trihydroxy-2'-oxopentyl)-amino-4-oxopyrimidine (R05048, EC 3.5.4.16). Catalysed by GTP cyclohydrolase IA: B0X70_08025, B0X70_14240.
4. 2,5-Diamino-6-(5'-triphosphoryl-3',4'-trihydroxy-2'-oxopentyl)-amino-4-oxopyrimidine => 7,8-Dihydroneopterin 3'-triphosphate. 7,8-Dihydroneopterin 3'-triphosphate + H2O <=> 2,5-Diamino-6-(5'-triphosphoryl-3',4'-trihydroxy-2'-oxopentyl)-amino-4-oxopyrimidine (R04639, EC 3.5.4.16). Catalysed by GTP cyclohydrolase IA: B0X70_08025, B0X70_14240.
5. 7,8-Dihydroneopterin 3'-triphosphate => Dihydroneopterin phosphate. 7,8-Dihydroneopterin 3'-triphosphate + H2O <=> Dihydroneopterin phosphate + Diphosphate (R04638, EC 3.6.1.67). Catalysed by dihydroneopterin triphosphate diphosphatase: B0X70_10945.
6. Dihydroneopterin phosphate => 7,8-Dihydroneopterin. Reaction R04621. No gene is listed for this step.
* Alternative to steps 5-6: 7,8-Dihydroneopterin 3'-triphosphate => 7,8-Dihydroneopterin. 7,8-Dihydroneopterin 3'-triphosphate + 3 H2O <=> 7,8-Dihydroneopterin + 3 Orthophosphate (R04620, EC 3.1.3.1). Catalysed by alkaline phosphatase: B0X70_02995.
7. 7,8-Dihydroneopterin => 6-(Hydroxymethyl)-7,8-dihydropterin. 7,8-Dihydroneopterin <=> Glycolaldehyde + 6-(Hydroxymethyl)-7,8-dihydropterin (R03504, EC 4.1.2.25). Catalysed by 7,8-dihydroneopterin aldolase/epimerase/oxygenase: folB (B0X70_19895).
8. 6-(Hydroxymethyl)-7,8-dihydropterin => 6-Hydroxymethyl-7,8-dihydropterin diphosphate. ATP + 6-(Hydroxymethyl)-7,8-dihydropterin <=> AMP + 6-Hydroxymethyl-7,8-dihydropterin diphosphate (R03503, EC 2.7.6.3). Catalysed by 2-amino-4-hydroxy-6-hydroxymethyldihydropteridine diphosphokinase: B0X70_04720, B0X70_14270.
9. From the product of step 7: 6-(Hydroxymethyl)-7,8-dihydropterin => Dihydropteroate. 6-(Hydroxymethyl)-7,8-dihydropterin + 4-Aminobenzoate <=> Dihydropteroate + H2O (R03066, EC 2.5.1.15). Catalysed by dihydropteroate synthase: B0X70_22835.
10. From the product of step 8: 6-Hydroxymethyl-7,8-dihydropterin diphosphate => Dihydropteroate. 6-Hydroxymethyl-7,8-dihydropterin diphosphate + 4-Aminobenzoate <=> Diphosphate + Dihydropteroate (R03067, EC 2.5.1.15). Catalysed by dihydropteroate synthase: B0X70_22835.
11. Dihydropteroate => Dihydrofolate. ATP + Dihydropteroate + L-Glutamate <=> ADP + Orthophosphate + Dihydrofolate (R02237, EC 6.3.2.12, 6.3.2.17). Catalysed by dihydrofolate synthase / folylpolyglutamate synthase: B0X70_16335.
12. Dihydrofolate <=> Tetrahydrofolate. Tetrahydrofolate + NAD+ <=> Dihydrofolate + NADH + H+ (R00936, EC 1.5.1.3). Catalysed by dihydrofolate reductase: folA (B0X70_03505). Alternatively: Tetrahydrofolate + NADP+ <=> Dihydrofolate + NADPH + H+ (R00939, EC 1.5.1.3). Catalysed by dihydrofolate reductase: folA.

Reaction sequence 2
1. GTP => Formamidopyrimidine nucleoside triphosphate. Reaction R00428 (B0X70_08025, B0X70_14240), as in step 1 of reaction sequence 1.
2. Formamidopyrimidine nucleoside triphosphate => 2,5-Diaminopyrimidine nucleoside triphosphate. Reaction R05046 (B0X70_08025, B0X70_14240), as in step 2 of reaction sequence 1.
3. 2,5-Diaminopyrimidine nucleoside triphosphate => 2,5-Diamino-6-(5'-triphosphoryl-3',4'-trihydroxy-2'-oxopentyl)-amino-4-oxopyrimidine. Reaction R05048 (B0X70_08025, B0X70_14240), as in step 3 of reaction sequence 1.
4. 2,5-Diamino-6-(5'-triphosphoryl-3',4'-trihydroxy-2'-oxopentyl)-amino-4-oxopyrimidine => 7,8-Dihydroneopterin 3'-triphosphate. Reaction R04639 (B0X70_08025, B0X70_14240), as in step 4 of reaction sequence 1.
5. 7,8-Dihydroneopterin 3'-triphosphate => 6-Carboxy-5,6,7,8-tetrahydropterin. 7,8-Dihydroneopterin 3'-triphosphate + H2O <=> 6-Carboxy-5,6,7,8-tetrahydropterin + Acetaldehyde + Triphosphate (R09959, EC 4.1.2.50). Catalysed by 6-pyruvoyltetrahydropterin/6-carboxytetrahydropterin synthase: B0X70_04025, B0X70_14245.
6. 6-Carboxy-5,6,7,8-tetrahydropterin => 7-Carboxy-7-carbaguanine. 6-Carboxy-5,6,7,8-tetrahydropterin <=> 7-Carboxy-7-carbaguanine + Ammonia (R10002, EC 4.3.99.3). Catalysed by 7-carboxy-7-deazaguanine synthase: B0X70_04020.
7. 7-Carboxy-7-carbaguanine => 7-Cyano-7-carbaguanine. 2 ATP + Ammonia + 7-Carboxy-7-carbaguanine <=> 2 AMP + 2 Diphosphate + 7-Cyano-7-carbaguanine (R09978, EC 6.3.4.20). Catalysed by 7-cyano-7-deazaguanine synthase: B0X70_19235.
8. 7-Cyano-7-carbaguanine => 7-Aminomethyl-7-carbaguanine. 7-Aminomethyl-7-carbaguanine + 2 NADP+ <=> 7-Cyano-7-carbaguanine + 2 NADPH + 2 H+ (R07605, EC 1.7.1.13). Catalysed by 7-cyano-7-deazaguanine reductase: B0X70_03780.

Reaction sequence 3
1. GTP => (8S)-3',8-Cyclo-7,8-dihydroguanosine 5'-triphosphate. GTP + S-Adenosyl-L-methionine + Reduced acceptor <=> (8S)-3',8-Cyclo-7,8-dihydroguanosine 5'-triphosphate + 5'-Deoxyadenosine + L-Methionine + Acceptor (R09394, EC 4.1.99.22). Catalysed by GTP 3',8-cyclase: B0X70_07820.
2. (8S)-3',8-Cyclo-7,8-dihydroguanosine 5'-triphosphate => Precursor Z. (8S)-3',8-Cyclo-7,8-dihydroguanosine 5'-triphosphate + H2O <=> Precursor Z + Diphosphate (R11372, EC 4.6.1.17). Catalysed by cyclic pyranopterin monophosphate synthase: B0X70_07825.
3. Precursor Z => Molybdopterin. Precursor Z + 2 Thiocarboxy-[sulfur-carrier protein] <=> Molybdopterin + 2 Sulfur-carrier protein (R09395, EC 2.8.1.12). Catalysed by molybdopterin synthase catalytic subunit: moaE (B0X70_07835).
4. Molybdopterin => Adenylated molybdopterin. ATP + Molybdopterin <=> Diphosphate + Adenylated molybdopterin (R09726, EC 2.7.7.75). Catalysed by molybdopterin adenylyltransferase: B0X70_03375.
5. Adenylated molybdopterin => Molybdoenzyme molybdenum cofactor. Adenylated molybdopterin + Molybdate <=> Molybdoenzyme molybdenum cofactor + AMP + H2O (R09735, EC 2.10.1.1). Catalysed by molybdopterin molybdotransferase: B0X70_08010.

Further reactions
* GTP => 2,5-Diamino-6-(5-phospho-D-ribosylamino)pyrimidin-4(3H)-one. GTP + 4 H2O <=> Formate + 2,5-Diamino-6-(5-phospho-D-ribosylamino)pyrimidin-4(3H)-one + 2 Orthophosphate (R00425, EC 3.5.4.25). Catalysed by GTP cyclohydrolase II: B0X70_12385.
* 7,8-Dihydroneopterin 3'-triphosphate => 6-Pyruvoyltetrahydropterin. 7,8-Dihydroneopterin 3'-triphosphate <=> 6-Pyruvoyltetrahydropterin + Triphosphate (R04286, EC 4.2.3.12). Catalysed by 6-pyruvoyltetrahydropterin/6-carboxytetrahydropterin synthase: B0X70_04025, B0X70_14245.
* 7,8-Dihydroneopterin => 7,8-Dihydroxanthopterin. 7,8-Dihydroneopterin + Oxygen <=> 7,8-Dihydroxanthopterin + Formate + Glycolaldehyde (R11037, EC 1.13.11.81). Catalysed by 7,8-dihydroneopterin aldolase/epimerase/oxygenase: folB.
* 7,8-Dihydroneopterin <=> 7,8-Dihydromonapterin (R11073, EC 5.1.99.8). Catalysed by 7,8-dihydroneopterin aldolase/epimerase/oxygenase: folB.
* 4-(beta-D-Ribofuranosyl)aniline 5'-phosphate + 6-Hydroxymethyl-7,8-dihydropterin diphosphate => N-[(7,8-Dihydropterin-6-yl)methyl]-4-(beta-D-ribofuranosyl)aniline 5'-phosphate. 6-Hydroxymethyl-7,8-dihydropterin diphosphate + 4-(beta-D-Ribofuranosyl)aniline 5'-phosphate <=> N-[(7,8-Dihydropterin-6-yl)methyl]-4-(beta-D-ribofuranosyl)aniline 5'-phosphate + Diphosphate (R10339, EC 2.5.1.105). Catalysed by 7,8-dihydropterin-6-yl-methyl-4-(beta-D-ribofuranosyl)aminobenzene 5'-phosphate synthase: B0X70_06955.
* Dihydrofolate <=> Folate. Dihydrofolate + NAD+ <=> Folate + NADH + H+ (R02235, EC 1.5.1.3). Catalysed by dihydrofolate reductase: folA.
* Folate => Tetrahydrofolate. Tetrahydrofolate + 2 NAD+ <=> Folate + 2 NADH + 2 H+ (R00937, EC 1.5.1.3). Catalysed by dihydrofolate reductase: folA.
* Tetrahydrofolate <=> THF-L-glutamate. ATP + Tetrahydrofolate + L-Glutamate <=> ADP + Orthophosphate + THF-L-glutamate (R00942, EC 6.3.2.17). Catalysed by dihydrofolate synthase / folylpolyglutamate synthase: B0X70_16335.
* Folate => Tetrahydrofolate. Tetrahydrofolate + 2 NADP+ <=> Folate + 2 NADPH + 2 H+ (R00940, EC 1.5.1.3). Catalysed by dihydrofolate reductase: folA.
* Dihydrofolate <=> Folate. Dihydrofolate + NADP+ <=> Folate + NADPH + H+ (R02236, EC 1.5.1.3). Catalysed by dihydrofolate reductase: folA.
* 7,8-Dihydrobiopterin => Tetrahydrobiopterin. Tetrahydrobiopterin + NADP+ <=> 7,8-Dihydrobiopterin + NADPH + H+ (R11765, EC 1.5.1.3, 1.5.1.33). Catalysed by dihydrofolate reductase: folA; pteridine reductase: B0X70_14265.
* Molybdoenzyme molybdenum cofactor => Guanylyl molybdenum cofactor. Molybdoenzyme molybdenum cofactor + GTP <=> Guanylyl molybdenum cofactor + Diphosphate (R11581, EC 2.7.7.77). Catalysed by molybdenum cofactor guanylyltransferase: mobA (B0X70_01810).
* Chorismate => 4-Amino-4-deoxychorismate. Chorismate + L-Glutamine <=> 4-Amino-4-deoxychorismate + L-Glutamate (R01716, EC 2.6.1.85). Catalysed by para-aminobenzoate synthetase component II: B0X70_01860; para-aminobenzoate synthetase component I: pabB (B0X70_13735); para-aminobenzoate synthetase: B0X70_18035.
* 4-Amino-4-deoxychorismate => 4-Aminobenzoate. 4-Amino-4-deoxychorismate <=> 4-Aminobenzoate + Pyruvate (R05553, EC 4.1.3.38). Catalysed by 4-amino-4-deoxychorismate lyase: B0X70_14460.
* Biopterin => Tetrahydrobiopterin. Tetrahydrobiopterin + 2 NADP+ <=> Biopterin + 2 NADPH + 2 H+ (R01812, EC 1.5.1.33). Catalysed by pteridine reductase: B0X70_14265.
* Biopterin => 7,8-Dihydrobiopterin. 7,8-Dihydrobiopterin + NADP+ <=> Biopterin + NADPH + H+ (R12644, EC 1.5.1.33). Catalysed by pteridine reductase: B0X70_14265.
* THF-polyglutamate <=> THF-polyglutamate. ATP + THF-polyglutamate(n) + L-Glutamate <=> ADP + Orthophosphate + THF-polyglutamate(n+1) (R04241, EC 6.3.2.17). Catalysed by dihydrofolate synthase / folylpolyglutamate synthase: B0X70_16335.

This pathway is Folate biosynthesis - Photorhabdus akhurstii.
KEGG pathway pakh00790
Class: Metabolism > Metabolism of cofactors and vitamins

Modules complete in this genome
* Tetrahydrofolate biosynthesis, GTP => THF (M00126)
* Molybdenum cofactor biosynthesis, GTP => molybdenum cofactor (M00880)
* PreQ1 biosynthesis, GTP => 7-Aminomethyl-7-deazaguanine (M00988)
